# Taurine and hypotaurine metabolism - Synechocystis sp. PCC 6803
KEGG pathway syz00430
Organism: Synechocystis sp. PCC 6803 (Prokaryotes > Bacteria > Cyanobacteriota > Synechocystis)
Genes are placed on KEGG's reference pathway by orthology. The organism may not use every step.
Class: Metabolism > Metabolism of other amino acids

[Phosphate acetyltransferase-acetate kinase pathway, acetyl-CoA => acetate (module M00579, complete in this genome)]
(1) Acetyl-CoA <=> Acetyl phosphate. Acetyl-CoA + Orthophosphate <=> CoA + Acetyl phosphate (R00230, EC 2.3.1.8). Catalysed by phosphate acetyltransferase: pta (MYO_111410).
(2) Acetyl phosphate <=> Acetate. ATP + Acetate <=> ADP + Acetyl phosphate (R00315, EC 2.7.2.1). Catalysed by acetate kinase: ackA (MYO_16200).

[Further reactions]
  L-Cysteate => Taurine. L-Cysteate <=> Taurine + CO2 (R01682, EC 4.1.1.15). Catalysed by glutamate decarboxylase: gad (MYO_14940).
  Taurine => 5-L-Glutamyl-taurine. (5-L-Glutamyl)-peptide + Taurine <=> Peptide + 5-L-Glutamyl-taurine (R01687, EC 2.3.2.2). Catalysed by gamma-glutamyltranspeptidase / glutathione hydrolase: ggt (MYO_117130).
  L-Alanine <=> Pyruvate. L-Alanine + NAD+ + H2O <=> Pyruvate + Ammonia + NADH + H+ (R00396, EC 1.4.1.1). Catalysed by alanine dehydrogenase: MYO_12140.
  3-Sulfino-L-alanine => Hypotaurine. 3-Sulfino-L-alanine <=> Hypotaurine + CO2 (R02466, EC 4.1.1.15). Catalysed by glutamate decarboxylase: gad.

[Modules complete in this genome]
  Phosphate acetyltransferase-acetate kinase pathway, acetyl-CoA => acetate (M00579)
